Organism: Vreelandella subterranea. Proteins placed by automatic annotation (unreviewed entries).

Sub-pathway: isopentenyl diphosphate from 1-deoxy-D-xylulose 5-phosphate
Step 1 of 6: 1-deoxy-D-xylulose-5-phosphate reductoisomerase (EC 1.1.1.267). Genes: dxr (SAMN04487958_106123, A0A1H9U7Z6)
  2-C-methyl-D-erythritol 4-phosphate + NADP(+) = 1-deoxy-D-xylulose 5-phosphate + NADPH + H(+) [RHEA:13717]
Step 2 of 6: 2-C-methyl-D-erythritol 4-phosphate cytidylyltransferase (EC 2.7.7.60). Genes: ispD (SAMN04487958_10382, A0A1H9S8N9)
  2-C-methyl-D-erythritol 4-phosphate + CTP + H(+) = 4-CDP-2-C-methyl-D-erythritol + diphosphate [RHEA:13429]
Step 3 of 6: 4-(cytidine 5'-diphospho)-2-C-methyl-D-erythritol kinase (EC 2.7.1.148). Genes: ispE (SAMN04487958_107107, A0A1H9UNF3)
  4-CDP-2-C-methyl-D-erythritol + ATP = 4-CDP-2-C-methyl-D-erythritol 2-phosphate + ADP + H(+) [RHEA:18437]
Step 4 of 6: 2-C-methyl-D-erythritol 2,4-cyclodiphosphate synthase (EC 4.6.1.12). Genes: ispF (SAMN04487958_10381, A0A1H9S7C2)
  4-CDP-2-C-methyl-D-erythritol 2-phosphate = 2-C-methyl-D-erythritol 2,4-cyclic diphosphate + CMP [RHEA:23864]
Step 5 of 6: (E)-4-hydroxy-3-methylbut-2-enyl-diphosphate synthase (flavodoxin) (EC 1.17.7.3). Genes: ispG (SAMN04487958_10623, A0A1H9U3E6)
  (2E)-4-hydroxy-3-methylbut-2-enyl diphosphate + oxidized [flavodoxin] + H2O + 2 H(+) = 2-C-methyl-D-erythritol 2,4-cyclic diphosphate + reduced [flavodoxin] [RHEA:43604]
Step 6 of 6: 4-hydroxy-3-methylbut-2-enyl diphosphate reductase (EC 1.17.7.4). Genes: ispH (SAMN04487958_10138, A0A1H9P1V8)
  isopentenyl diphosphate + 2 oxidized [2Fe-2S]-[ferredoxin] + H2O = (2E)-4-hydroxy-3-methylbut-2-enyl diphosphate + 2 reduced [2Fe-2S]-[ferredoxin] + 2 H(+) [RHEA:24488]
  dimethylallyl diphosphate + 2 oxidized [2Fe-2S]-[ferredoxin] + H2O = (2E)-4-hydroxy-3-methylbut-2-enyl diphosphate + 2 reduced [2Fe-2S]-[ferredoxin] + 2 H(+) [RHEA:24825]

Pathway: isopentenyl diphosphate biosynthesis via DXP pathway (isoprenoid biosynthesis) in Vreelandella subterranea.
